Tetrahydrobiopterin biosynthesis in Equus asinus

Class: Cofactor biosynthesis. Proteins placed by automatic annotation (unreviewed entries).

Other members. Genes: PTS (A0A8C4LJ48)
